# Pentose and glucuronate interconversions - Leuconostoc suionicum
KEGG pathway lsu00040
Organism: Leuconostoc suionicum (Prokaryotes > Bacteria > Bacilli > Leuconostoc)
Derived from the reference map by orthology, which does not show that the pathway is active here.
Class: Metabolism > Carbohydrate metabolism

[Reactions]
  UDP-glucose <=> UDP-glucuronate. UDP-glucose + H2O + 2 NAD+ <=> UDP-glucuronate + 2 NADH + 2 H+ (R00286, EC 1.1.1.22). Catalysed by UDPglucose 6-dehydrogenase: A6B45_06735.
  D-Xylulose <=> D-Xylulose 5-phosphate. ATP + D-Xylulose <=> ADP + D-Xylulose 5-phosphate (R01639, EC 2.7.1.17). Catalysed by xylulokinase: A6B45_00545.
  D-Glucose 1-phosphate => UDP-glucose. UTP + D-Glucose 1-phosphate <=> Diphosphate + UDP-glucose (R00289, EC 2.7.7.9). Catalysed by UTP--glucose-1-phosphate uridylyltransferase: A6B45_02900.
  3-Dehydro-L-gulonate 6-phosphate => L-Xylulose 5-phosphate. 3-Dehydro-L-gulonate 6-phosphate + H+ <=> L-Xylulose 5-phosphate + CO2 (R07125, EC 4.1.1.85). Catalysed by 3-dehydro-L-gulonate-6-phosphate decarboxylase: ulaD (A6B45_09645).
  D-Xylose <=> D-Xylulose (R01432, EC 5.3.1.5). Catalysed by xylose isomerase: A6B45_00540.
  2-Dehydro-3-deoxy-D-gluconate <=> (4S)-4,6-Dihydroxy-2,5-dioxohexanoate. 2-Dehydro-3-deoxy-D-gluconate + NAD+ <=> (4S)-4,6-Dihydroxy-2,5-dioxohexanoate + NADH + H+ (R01542, EC 1.1.1.127). Catalysed by 2-dehydro-3-deoxy-D-gluconate 5-dehydrogenase: A6B45_04460.
  D-Ribulose 5-phosphate <=> D-Xylulose 5-phosphate (R01529, EC 5.1.3.1). Catalysed by ribulose-phosphate 3-epimerase: A6B45_07130.
  L-Arabinose <=> L-Ribulose (R01761, EC 5.3.1.4). Catalysed by L-arabinose isomerase: A6B45_04125.
  L-Ribulose 5-phosphate <=> L-Xylulose 5-phosphate (R03244, EC 5.1.3.22). Catalysed by L-ribulose-5-phosphate 3-epimerase: A6B45_09640.
  L-Ribulose 5-phosphate <=> D-Xylulose 5-phosphate (R05850, EC 5.1.3.4). Catalysed by L-ribulose-5-phosphate 4-epimerase: araD (A6B45_04140), araD (A6B45_09635).
